A KEGG organism pathway
Organism: Myotis lucifugus (little brown bat) (Eukaryotes > Animals > Mammals > Chiroptera)
The steps and any description are KEGG's general ones. This genome's genes are matched to them by orthology.

Interactions and regulation (reference wiring, genes placed by orthology)
- Key: -> activation, -| inhibition, => induced expression, =| repressed expression, --- binding, -+- dissociation, ..> indirect effect, -/- lost interaction, ... state change.
- PTPN1/PTPN11/PTPRF -| INSR
- PTPN1/PTPN11/PTPRF -| IRS1 (dephosphorylation)
- INSR -> IRS1 (phosphorylation)
- IRS1 -> PIK3CD group (PIK3CD, PIK3CA, PIK3CB, PIK3R3, PIK3R1, PIK3R2, 102419324 [PIK3R1_2_3], 102441522 [PIK3R1_2_3])
- INS -> RPS6KA3/RPS6KA6/RPS6KA1 (indirect effect)
- INS -> INSR
- RPS6KA3/RPS6KA6/RPS6KA1 -> PPP1CC group (PPP1CC, PPP1CA, PPP1CB, PPP1R3C, PPP1R3A, PPP1R3D, PPP1R3B, 102436383 [PPP1C]) (phosphorylation)
- PPP1CC group -> GYS1/GYS2 (dephosphorylation)
- GYS1/GYS2 -> Starch
- PRKCB -| INSR (phosphorylation)
- MTOR -> RPS6KB2/RPS6KB1 (phosphorylation)
- RPS6KB2/RPS6KB1 -| IRS1 (phosphorylation)
- GSK3B -| GYS1/GYS2 (phosphorylation)
- TRIB3/102421875 [TRIB3] -| AKT3/AKT2/102443279 [AKT]
- PRKAA1 group (PRKAA1, PRKAA2, PRKAB1, PRKAB2, PRKAG3, PRKAG2, PRKAG1, 106695632 [PRKAB]) -| ACACB (phosphorylation)
- Malonyl-CoA -| CPT1B
- N-Acylsphingosine -> PRKCQ/PRKCB/PRKCD; PTPA
- PRKCQ/PRKCB/PRKCD -| IRS1 (phosphorylation)
- PTPA -| AKT3/AKT2/102443279 [AKT] (dephosphorylation)
- INS -> NR1H3/NR1H2 (indirect effect)
- INSR -> IRS2 (phosphorylation)
- IRS1 -> PIK3CD group
- IRS2 -> PIK3CD group
- PPP1CC group -| PYGB/PYGM/PYGL (dephosphorylation, indirect effect)
- PYGB/PYGM/PYGL -> D-Glucose (indirect effect)
- D-Fructose ..> PPARGC1B
- D-Fructose -> MLX/MLXIPL/MLXIP (indirect effect)
- PPARGC1B -> MLX/MLXIPL/MLXIP
- MLX/MLXIPL/MLXIP => ACACB
- D-Glucose ..> PTPA
- PTPA -> MLX/MLXIPL/MLXIP (dephosphorylation)
- PPARGC1A -> PPARA
- PPARA -> TRIB3/102421875 [TRIB3]
- FOXO1 => PCK1/PCK2; G6PC3/G6PC1/G6PC2
- G6PC3/G6PC1/G6PC2 -> D-Glucose (indirect effect)
- PCK1/PCK2 -> D-Glucose (indirect effect)
- Malonyl-CoA -| CPT1A
- Diacylglycerol -> PRKCE; IKBKB
- PRKCE -> MAPK9/MAPK8/MAPK10
- PRKCE -| INSR (phosphorylation)
- MAPK9/MAPK8/MAPK10 -| IRS2 (phosphorylation)
- INSR -> OGT (phosphorylation)
- IRS1 -> PIK3CD group (phosphorylation)
- PIK3CD group -> Phosphatidylinositol-3,4,5-trisphosphate
- Phosphatidylinositol-3,4,5-trisphosphate -> PDPK1
- PDPK1 -> AKT3/AKT2/102443279 [AKT] (phosphorylation)
- AKT3/AKT2/102443279 [AKT] -> NOS3 (phosphorylation)
- AKT3/AKT2/102443279 [AKT] -| GSK3B; FOXO1 (phosphorylation)
- NOS3 -> Nitric oxide
- GYS1/GYS2 glycosylates OGT
- GYS1/GYS2 -> (Gal)3 (GlcNAc)4 (Man)3
- OGT -| IRS1; PIK3CD group; PDPK1; AKT3/AKT2/102443279 [AKT] (glycosylation)
- OGT glycosylates NOS3, GSK3B, NR1H3/NR1H2 and MLX/MLXIPL/MLXIP
- PTEN -| Phosphatidylinositol-3,4,5-trisphosphate (dephosphorylation)
- OGA -| OGT (indirect effect)
- IL6 -> STAT3 (indirect effect)
- STAT3 => SOCS3
- SOCS3 -| IRS1 (indirect effect)
- Nitric oxide -| IRS1
- TNF -> TNFRSF1A
- TNFRSF1A -> MAPK9/MAPK8/MAPK10; IKBKB (indirect effect)
- IKBKB phosphorylates NFKBIA
- IKBKB -| IRS1 (phosphorylation)
- NFKBIA -+- NFKB1/RELA
- NFKB1/RELA -> NOS3 (indirect effect)
- NFKB1/RELA => IL6; TNF
- NOS3 -> Nitric oxide (indirect effect)
- MAPK9/MAPK8/MAPK10 -| IRS1 (phosphorylation)
- SOCS3 -| IRS1; IRS2
- IKBKB -| IRS2 (phosphorylation)
- OGT glycosylates CRTC2 and FOXO1
- CRTC2 -> CREB1 group (CREB1, CREB3L1, CREB3L3, CREB3, CREB3L2, CREB3L4, CREB5)
- CREB1 group -> PPARGC1A (indirect effect)
- PPARGC1A -> OGT

Genes
- PYGB (102433488): glycogen phosphorylase, brain form [K00688; EC 2.4.1.1]
- PYGM (102439611): glycogen phosphorylase, muscle form [K00688; EC 2.4.1.1]
- PYGL (102440006): glycogen phosphorylase, liver form [K00688; EC 2.4.1.1]
- GYS1 (102422372): glycogen [starch] synthase, muscle [K00693; EC 2.4.1.11]
- GYS2 (102439331): glycogen [starch] synthase, liver isoform X1 [K00693; EC 2.4.1.11]
- GFPT2 (102420181): glutamine--fructose-6-phosphate aminotransferase [isomerizing] 2 isoform X1 [K00820; EC 2.6.1.16]
- GFPT1 (102443324): glutamine--fructose-6-phosphate aminotransferase [isomerizing] 1 isoform X1 [K00820; EC 2.6.1.16]
- PIK3CD (102422649): LOW QUALITY PROTEIN: phosphatidylinositol 4,5-bisphosphate 3-kinase catalytic subunit delta isoform [K00922; EC 2.7.1.153]
- PIK3CA (102433534): phosphatidylinositol 4,5-bisphosphate 3-kinase catalytic subunit alpha isoform isoform X1 [K00922; EC 2.7.1.153]
- PIK3CB (102441064): phosphatidylinositol 4,5-bisphosphate 3-kinase catalytic subunit beta isoform isoform X1 [K00922; EC 2.7.1.153]
- G6PC3 (102425980): glucose-6-phosphatase 3 isoform X1 [K01084; EC 3.1.3.9]
- G6PC1 (102438112): glucose-6-phosphatase [K01084; EC 3.1.3.9]
- G6PC2 (102439281): glucose-6-phosphatase 2 isoform X1 [K01084; EC 3.1.3.9]
- PTEN (102428304): phosphatidylinositol 3,4,5-trisphosphate 3-phosphatase and dual-specificity protein phosphatase PTEN isoform X1 [K01110; EC 3.1.3.16, 3.1.3.48, 3.1.3.67]
- PCK1 (102423798): phosphoenolpyruvate carboxykinase, cytosolic [GTP] isoform X2 [K01596; EC 4.1.1.32]
- PCK2 (102430158): phosphoenolpyruvate carboxykinase [GTP], mitochondrial [K01596; EC 4.1.1.32]
- ACACB (102439451): acetyl-CoA carboxylase 2 isoform X1 [K01946; EC 6.4.1.2, 6.3.4.14, 2.1.3.15]
- NFKB1 (102435748): nuclear factor NF-kappa-B p105 subunit isoform X1 [K02580]
- 102419324: LOW QUALITY PROTEIN: phosphatidylinositol 3-kinase regulatory subunit beta-like [K02649]
- PIK3R3 (102426106): phosphatidylinositol 3-kinase regulatory subunit gamma [K02649]
- PIK3R1 (102427890): phosphatidylinositol 3-kinase regulatory subunit alpha isoform X2 [K02649]
- PIK3R2 (102429230): phosphatidylinositol 3-kinase regulatory subunit beta [K02649]
- 102441522: LOW QUALITY PROTEIN: phosphatidylinositol 3-kinase regulatory subunit beta-like [K02649]
- GSK3B (102428794): glycogen synthase kinase-3 beta isoform X13 [K03083; EC 2.7.11.26]
- TNF (102437558): tumor necrosis factor isoform X1 [K03156]
- TNFRSF1A (102419664): tumor necrosis factor receptor superfamily member 1A [K03158]
- RPS6KA3 (102432403): ribosomal protein S6 kinase alpha-3 isoform X1 [K04373; EC 2.7.11.1]
- RPS6KA6 (102438050): ribosomal protein S6 kinase alpha-6 [K04373; EC 2.7.11.1]
- RPS6KA1 (102441142): ribosomal protein S6 kinase alpha-1 isoform X2 [K04373; EC 2.7.11.1]
- MAPK9 (102418507): mitogen-activated protein kinase 9 isoform X1 [K04440; EC 2.7.11.24]
- MAPK8 (102430582): mitogen-activated protein kinase 8 isoform X1 [K04440; EC 2.7.11.24]
- MAPK10 (102437455): mitogen-activated protein kinase 10 isoform X1 [K04440; EC 2.7.11.24]
- AKT3 (102439923): RAC-gamma serine/threonine-protein kinase isoform X1 [K04456; EC 2.7.11.1]
- AKT2 (102443221): RAC-beta serine/threonine-protein kinase [K04456; EC 2.7.11.1]
- 102443279: leukocyte immunoglobulin-like receptor subfamily A member 6 [K04456; EC 2.7.11.1]
- INS (102430737): insulin [K04526]
- INSR (102437355): LOW QUALITY PROTEIN: insulin receptor [K04527; EC 2.7.10.1]
- RPS6KB2 (102429245): ribosomal protein S6 kinase beta-2 isoform X2 [K04688; EC 2.7.11.1]
- RPS6KB1 (102433676): ribosomal protein S6 kinase beta-1 isoform X1 [K04688; EC 2.7.11.1]
- STAT3 (102422489): signal transducer and activator of transcription 3 isoform X1 [K04692]
- SOCS3 (102424919): suppressor of cytokine signaling 3 [K04696]
- NFKBIA (102422347): NF-kappa-B inhibitor alpha [K04734]
- RELA (102424236): transcription factor p65 [K04735]
- IL6 (102431882): interleukin-6 [K05405]
- PTPRF (102440978): receptor-type tyrosine-protein phosphatase F [K05695; EC 3.1.3.48]
- PTPN1 (102417949): tyrosine-protein phosphatase non-receptor type 1 isoform X1 [K05696; EC 3.1.3.48]
- CREB1 (102428529): cyclic AMP-responsive element-binding protein 1 isoform X1 [K05870]
- PRKCD (102431901): protein kinase C delta type isoform X1 [K06068; EC 2.7.11.13]
- CD36 (102430938): platelet glycoprotein 4 [K06259]
- PPP1CC (102417633): serine/threonine-protein phosphatase PP1-gamma catalytic subunit [K06269; EC 3.1.3.16]
- PPP1CA (102429857): serine/threonine-protein phosphatase PP1-alpha catalytic subunit isoform X2 [K06269; EC 3.1.3.16]
- 102436383: serine/threonine-protein phosphatase PP1-gamma catalytic subunit [K06269; EC 3.1.3.16]
- PPP1CB (102437203): serine/threonine-protein phosphatase PP1-beta catalytic subunit [K06269; EC 3.1.3.16]
- PDPK1 (102431196): LOW QUALITY PROTEIN: 3-phosphoinositide-dependent protein kinase 1 [K06276; EC 2.7.11.1]
- IRS2 (102429074): LOW QUALITY PROTEIN: insulin receptor substrate 2 [K07187]
- PPP1R3C (102420654): protein phosphatase 1 regulatory subunit 3C [K07189]
- PPP1R3A (102423504): protein phosphatase 1 regulatory subunit 3A [K07189]
- PPP1R3D (102424879): protein phosphatase 1 regulatory subunit 3D [K07189]
- PPP1R3B (102426781): protein phosphatase 1 regulatory subunit 3B isoform X1 [K07189]
- SLC2A4 (102419367): solute carrier family 2, facilitated glucose transporter member 4 isoform X1 [K07191]
- PRKAA1 (102438720): 5'-AMP-activated protein kinase catalytic subunit alpha-1 isoform X1 [K07198; EC 2.7.11.31]
- PRKAA2 (102440094): 5'-AMP-activated protein kinase catalytic subunit alpha-2 [K07198; EC 2.7.11.31]
- PRKAB1 (102430132): 5'-AMP-activated protein kinase subunit beta-1 [K07199]
- PRKAB2 (102430862): 5'-AMP-activated protein kinase subunit beta-2 [K07199]
- 106695632: 5'-AMP-activated protein kinase, regulatory beta subunit [K07199]
- PRKAG3 (102425288): 5'-AMP-activated protein kinase subunit gamma-3 [K07200]
- PRKAG2 (102428212): 5'-AMP-activated protein kinase subunit gamma-2 isoform X1 [K07200]
- PRKAG1 (102436674): 5'-AMP-activated protein kinase subunit gamma-1 isoform X1 [K07200]
- FOXO1 (102432268): LOW QUALITY PROTEIN: forkhead box protein O1 [K07201]
- PPARGC1A (102417838): peroxisome proliferator-activated receptor gamma coactivator 1-alpha [K07202]
- MTOR (102434974): LOW QUALITY PROTEIN: serine/threonine-protein kinase mTOR [K07203; EC 2.7.11.1]
- IKBKB (102417312): inhibitor of nuclear factor kappa-B kinase subunit beta isoform X4 [K07209; EC 2.7.11.10]
- PTPN11 (102420806): tyrosine-protein phosphatase non-receptor type 11 [K07293; EC 3.1.3.48]
- PPARA (102434485): peroxisome proliferator-activated receptor alpha [K07294]
- SLC2A1 (102424587): solute carrier family 2, facilitated glucose transporter member 1 isoform X1 [K07299]
- SLC2A2 (102417181): solute carrier family 2, facilitated glucose transporter member 2 [K07593]
- NR1H2 (102428986): liver X receptor beta [K08535]
- NR1H3 (102423593): liver X receptor alpha [K08536]
- SLC27A4 (102422131): solute carrier family 27 (fatty acid transporter), member 1/4 [K08745; EC 6.2.1.-]
- 102425866: solute carrier family 27 (fatty acid transporter), member 1/4 [K08745; EC 6.2.1.-]
- SLC27A1 (102431985): solute carrier family 27 (fatty acid transporter), member 1/4 [K08745; EC 6.2.1.-]
- SLC27A2 (102422949): very long-chain acyl-CoA synthetase [K08746; EC 6.2.1.-, 6.2.1.3]
- SLC27A5 (102425294): bile acyl-CoA synthetase [K08748; EC 6.2.1.7]
- SLC27A6 (102437930): solute carrier family 27 (fatty acid transporter), member 6 [K08749]
- CPT1A (102422266): carnitine O-palmitoyltransferase 1, liver isoform [K08765; EC 2.3.1.21]
- SLC27A3 (102418582): solute carrier family 27 (fatty acid transporter), member 3 [K08772; EC 6.2.1.-]
- CREB5 (102439961): cyclic AMP-responsive element-binding protein 5 isoform X1 [K09047]
- CREB3L1 (102416978): cyclic AMP-responsive element-binding protein 3-like protein 1 isoform X2 [K09048]
- CREB3L3 (102421849): cyclic AMP-responsive element-binding protein 3-like protein 3 isoform X1 [K09048]
- CREB3 (102427186): cyclic AMP-responsive element-binding protein 3 [K09048]
- CREB3L2 (102431250): cyclic AMP-responsive element-binding protein 3-like protein 2 [K09048]
- CREB3L4 (102443216): cyclic AMP-responsive element-binding protein 3-like protein 4 isoform X1 [K09048]
- MLX (102419213): MAX-like protein X [K09113]
- MLXIPL (102424801): MAX-like protein X [K09113]
- MLXIP (102434351): MAX-like protein X [K09113]
- OGT (102435478): UDP-N-acetylglucosamine--peptide N-acetylglucosaminyltransferase 110 kDa subunit isoform X1 [K09667; EC 2.4.1.255]
- AGT (102429375): angiotensinogen [K09821]
- NOS3 (102436714): nitric oxide synthase, endothelial [K13242; EC 1.14.13.39]
- OGA (102432555): LOW QUALITY PROTEIN: protein O-GlcNAcase [K15719; EC 3.2.1.169, 2.3.1.48]
- IRS1 (102442509): insulin receptor substrate 1 [K16172]
- CRTC2 (102417307): CREB-regulated transcription coactivator 2 isoform X1 [K16333]
- PTPA (102433000): serine/threonine-protein phosphatase 2A activator [K17605]
- TBC1D4 (102439723): LOW QUALITY PROTEIN: TBC1 domain family member 4 [K17902]
- PPARGC1B (102442164): peroxisome proliferator-activated receptor gamma coactivator 1-beta [K17962]
- PRKCE (102435274): protein kinase C epsilon type isoform X1 [K18050; EC 2.7.11.13]
- PRKCQ (102425850): protein kinase C theta type [K18052; EC 2.7.11.13]
- 102421875: tribbles homolog 3 [K19518]
- TRIB3 (102438917): tribbles homolog 3 [K19518]
- CPT1B (102424376): carnitine O-palmitoyltransferase 1, muscle isoform isoform X1 [K19523; EC 2.3.1.21]
- PRKCB (102428240): protein kinase C beta type [K19662; EC 2.7.11.13]

Name of this pathway: Insulin resistance - Myotis lucifugus (little brown bat)
KEGG pathway mlf04931
Class: Human Diseases > Endocrine and metabolic disease

Insulin resistance is a condition where cells become resistant to the effects of insulin. It is often found in people with health disorders, including obesity, type 2 diabetes mellitus, non-alcoholic fatty liver disease, and cardiovascular diseases. In this diagram multiple mechanisms underlying insulin resistance are shown: (a) increased phosphorylation of IRS (insulin receptor substrate) protein through serine/threonine kinases, such as JNK1 and IKKB, and protein kinase C, (b) increased IRS-1 proteasome degradation via mTOR signaling pathway, (c) decreased activation of signaling molecules including PI3K and AKT, (d) increase in activity of phosphatases including PTPs, PTEN, and PP2A. Regulatory actions such as oxidative stress, mitochondrial dysfunction, accumulation of intracellular lipid derivatives (diacylglycrol and ceramides), and inflammation (via IL-6 and TNFA) contribute to these mechanisms. Consequently, insulin resistance causes reduced GLUT4 translocation, resulting in glucose takeup and glycogen synthesis in skeletal muscle as well as increased hepatic gluconeogenesis and decreased glycogen synthesis in liver. At the bottom of the diagram, interplay between O-GlcNAcylation and serine/threonine phosphorylation is shown. Studies suggested that elevated O-GlcNAc level was correlated to high glucose-induced insulin resistance. Donor UDP-GlcNAc is induced through hexosamine biosynthesis pathway and added to proteins by O-GlcNAc transferase. Elevation of O-GlcNAc modification alters phosphorylation and function of key insulin signaling proteins including IRS-1, PI3K, PDK1, Akt and other transcription factor and cofactors, resulting in the attenuation of insulin signaling cascade.
